A KEGG organism pathway
Organism: Blattabacterium sp. BPLAN (Periplaneta americana) (Prokaryotes > Bacteria > Bacteroidota > Blattabacterium)
Derived from the reference map by orthology, which does not show that the pathway is active here.

## Reactions
- Succinate semialdehyde => Succinate. Succinate semialdehyde + NAD+ + H2O <=> Succinate + NADH + H+ (R00713, EC 1.2.1.16). Catalysed by succinate-semialdehyde dehydrogenase / glutarate-semialdehyde dehydrogenase: sad (BPLAN_519).
- Succinate semialdehyde => Succinate. Succinate semialdehyde + NADP+ + H2O <=> Succinate + NADPH + H+ (R00714, EC 1.2.1.16, 1.2.1.79). Catalysed by succinate-semialdehyde dehydrogenase / glutarate-semialdehyde dehydrogenase: sad.
- Succinate <=> Fumarate. Quinone + Succinate <=> Hydroquinone + Fumarate (R02164, EC 1.3.5.1). Catalysed by succinate dehydrogenase flavoprotein subunit: sdhA (BPLAN_481); succinate dehydrogenase iron-sulfur subunit: sdhB (BPLAN_480); succinate dehydrogenase cytochrome b subunit: sdhC (BPLAN_482).
- Pyruvate => (S)-2-Acetolactate. (S)-2-Acetolactate + CO2 <=> 2 Pyruvate (R00226, EC 2.2.1.6). Catalysed by acetolactate synthase I/II/III large subunit: ilvB (BPLAN_084); acetolactate synthase I/III small subunit: ilvH (BPLAN_085).

Name of this pathway: Butanoate metabolism - Blattabacterium sp. BPLAN (Periplaneta americana)
KEGG pathway bpi00650
Class: Metabolism > Carbohydrate metabolism
